Protein homeostasis > ubiquitin-proteasome system > ubiquitin-fold protein conjugation > ubiquitin conjugation (ubiquitylation) > ubiquitin-ligase E3 activities > RING-domain E3 ligase activities > RING-H2-class ligase activities > ubiquitin protein ligase (RFI2)
Spirodela polyrhiza, MapMan bin assignment (PLAZA 5.0)

Identifier: 19.2.2.1.4.3.3.6
Parent bin: Protein homeostasis > ubiquitin-proteasome system > ubiquitin-fold protein conjugation > ubiquitin conjugation (ubiquitylation) > ubiquitin-ligase E3 activities > RING-domain E3 ligase activities > RING-H2-class ligase activities

Genes assigned to this bin (2):
- Spipo3G0035200
- Spipo6G0001600
